Sp_201140_jppd targets
Spinacia oleracea, PlantRegMap

Method: promoter scan with the factor's binding motif, no further support

Genes with the motif in their promoter (504):
Sp_204541z11763, Sp_042190_rrwx, Sp_079260_kmfz, Sp_019001z820, Sp_071680_qcwx, Sp_208771z14885, Sp_039050_xkyg, Sp_171501z7603, Sp_081210_rnzd, Sp_154260_edfk, Sp_098750_niqc, Sp_091340_jnsp, Sp_107650_dtsj, Sp_091700_omhy, Sp_190351z9593, Sp_112211z4235, Sp_185851z9003, Sp_102470_xrac, Sp_186261z9028, Sp_129241z4917, Sp_126670_qhsw, Sp_208071z12865, Sp_068211z2384, Sp_083090_hkne, Sp_053001z1917,
Sp_186701z9085, Sp_211640_xnoi, Sp_208231z13423, Sp_150410_fkag, Sp_126270_wqtc, Sp_212060_wajn, Sp_186431z9061, Sp_174091z7876, Sp_205171z11900, Sp_119751z4556, Sp_208661z14684, Sp_149920_tczp, Sp_164201z6854, Sp_189110_zyjn, Sp_001180_nkdz, Sp_064871z2299, Sp_045670_uigm, Sp_151280_edck, Sp_176360_ntyd, Sp_068460_dnzi, Sp_196790_kkcq, Sp_031050_osoq, Sp_152671z6022, Sp_003720_make, Sp_179411z8192,
Sp_038490_imim, Sp_013370_woho, Sp_043520_iijs, Sp_056851z2053, Sp_152450_mrop, Sp_210341z16957, Sp_073140_pupn, Sp_022330_mnop, Sp_216530_ewuq, Sp_212200_aeze, Sp_083250_khdt, Sp_015230_scah, Sp_064010_rigw, Sp_164801z7092, Sp_208971z15511, Sp_161660_zqgd, Sp_159641z6551, Sp_191430_xwks, Sp_058880_sjkq, Sp_013541z663, Sp_020480_tdpk, Sp_189241z9372, Sp_104640_ccrh, Sp_004110_xcrg, Sp_135340_xigx,
Sp_190020_hmcq, Sp_016120_unxh, Sp_208871z15317, Sp_082591z2908, Sp_153031z6045, Sp_114511z4348, Sp_212361z17939, Sp_065221z2308, Sp_078900_gpnd, Sp_192441z9808, Sp_073480_ojwp, Sp_208341z13718, Sp_158210_ixja, Sp_208331z13679, Sp_207970_mpqz, Sp_097031z3487, Sp_160241z6591, Sp_080850_nrwg, Sp_098191z3527, Sp_208871z15319, Sp_081101z2834, Sp_213111z18095, Sp_059440_jkwa, Sp_210661z17242, Sp_027680_mgrd,
Sp_009860_gype, Sp_034610_qruk, Sp_202280_jxqe, Sp_149790_kiiq, Sp_120330_pqur, Sp_074670_zpku, Sp_060390_jaup, Sp_139050_mzmp, Sp_011190_sxww, Sp_112810_ngdr, Sp_174021z7850, Sp_179411z8204, Sp_062110_jzxs, Sp_082691z2912, Sp_034161z1272, Sp_069720_rxjt, Sp_154841z6134, Sp_109670_qfxh, Sp_193781z10002, Sp_129080_kuuo, Sp_013820_ikzh, Sp_199601z10921, Sp_050830_qpkp, Sp_208851z15289, Sp_011500_ctpi,
Sp_160470_gguo, Sp_034161z1273, Sp_018421z798, Sp_073711z2575, Sp_023380_jnpe, Sp_155810_mczy, Sp_108580_oasi, Sp_004020_nfcz, Sp_013610_mgid, Sp_132891z5062, Sp_162720_thmz, Sp_081450_kgnx, Sp_135881z5178, Sp_199900_dtph, Sp_036521z1412, Sp_161370_jpud, Sp_201251z11072, Sp_090960_gecp, Sp_056920_dyhj, Sp_142950_ufng, Sp_121150_etdz, Sp_021540_gcxp, Sp_045240_rutg, Sp_208840_zane, Sp_094670_dxcq,
Sp_100141z3618, Sp_157450_goda, Sp_107981z3980, Sp_208331z13680, Sp_160270_xkmw, Sp_052170_fixg, Sp_102480_rmsm, Sp_108320_caqz, Sp_054750_hojh, Sp_130450_ryod, Sp_196410_gjuc, Sp_140271z5390, Sp_210341z16956, Sp_208591z14487, Sp_138980_oiyw, Sp_014640_yxce, Sp_033180_hkdm, Sp_181560_xpxz, Sp_012080_qfkp, Sp_111400_dxdd, Sp_025320_jyap, Sp_097130_kthw, Sp_001530_agau, Sp_133880_nmnw, Sp_020400_suqn,
Sp_051140_mozf, Sp_047760_jdxq, Sp_172620_wpot, Sp_188791z9324, Sp_053480_mhqw, Sp_134631z5140, Sp_029680_iiwz, Sp_190341z9585, Sp_085530_gfeh, Sp_009200_nhpg, Sp_071210_aukg, Sp_002380_ruei, Sp_152870_dgxh, Sp_010820_xrjr, Sp_092191z3260, Sp_060070_kjnj, Sp_148411z5805, Sp_197180_zzst, Sp_017120_efpt, Sp_065351z2311, Sp_164801z7093, Sp_144220_xoki, Sp_124531z4718, Sp_208071z12738, Sp_197210_jiaj,
Sp_210641z17225, Sp_064241z2280, Sp_091531z3244, Sp_036010_jzph, Sp_146900_ughz, Sp_106050_wzyc, Sp_121270_okmi, Sp_208871z15336, Sp_119640_pism, Sp_154930_cdth, Sp_209581z16330, Sp_066251z2338, Sp_179411z8191, Sp_071750_kajz, Sp_208881z15344, Sp_064140_jeuq, Sp_164510_uayq, Sp_177700_gooq, Sp_108960_mraz, Sp_181290_kwoe, Sp_129790_sdim, Sp_136130_uewa, Sp_213061z18092, Sp_137100_kqzw, Sp_208391z13882,
Sp_175240_newo, Sp_028130_srds, Sp_007190_zwsm, Sp_010520_usnw, Sp_024700_azmj, Sp_167660_afsd, Sp_043731z1665, Sp_205170_eodn, Sp_108340_jxiz, Sp_208801z15111, Sp_187951z9211, Sp_000890_fppr, Sp_164781z6994, Sp_039191z1481, Sp_197100_fnhx, Sp_038380_qgwf, Sp_157341z6345, Sp_024380_ktrn, Sp_208551z14288, Sp_111110_sjwa, Sp_202020_kqsm, Sp_096710_mtch, Sp_208571z14345, Sp_163310_sjki, Sp_148770_wsye,
Sp_182751z8544, Sp_083930_incx, Sp_127790_gtny, Sp_199831z10946, Sp_172811z7737, Sp_127840_zzfs, Sp_126030_uyjs, Sp_020060_fhfo, Sp_111021z4152, Sp_075531z2657, Sp_081880_ocpx, Sp_184790_jfpp, Sp_213160_mrqk, Sp_127930_wgty, Sp_189731z9483, Sp_199371z10783, Sp_107790_doig, Sp_057231z2062, Sp_015100_zsgn, Sp_039141z1471, Sp_172210_unfm, Sp_174970_yypf, Sp_036940_aroi, Sp_044891z1685, Sp_084951z3006,
Sp_087011z3087, Sp_151221z5945, Sp_124870_psse, Sp_209581z16331, Sp_201660_nswe, Sp_119180_scan, Sp_210271z16902, Sp_043430_pquk, Sp_203311z11548, Sp_107430_uszh, Sp_209041z15634, Sp_171550_puwo, Sp_208341z13717, Sp_002720_ycnh, Sp_018021z783, Sp_204421z11736, Sp_164291z6900, Sp_155420_axyi, Sp_100141z3619, Sp_054010_idwy, Sp_198210_drjp, Sp_142690_ttrh, Sp_077260_zfdp, Sp_208381z13790, Sp_032190_hyih,
Sp_098681z3560, Sp_180890_aisu, Sp_137830_uadg, Sp_045090_gksa, Sp_034240_uaii, Sp_149701z5884, Sp_158811z6502, Sp_158310_zffm, Sp_097600_erjc, Sp_118200_poec, Sp_085800_rqwr, Sp_189540_dxix, Sp_092391z3294, Sp_208571z14404, Sp_002240_izxi, Sp_142471z5489, Sp_061710_yxze, Sp_129970_tnft, Sp_136490_axur, Sp_123520_tyra, Sp_018330_fooj, Sp_043440_qkha, Sp_212980_cfsh, Sp_204001z11679, Sp_208081z12886,
Sp_044530_kwfk, Sp_127450_axxz, Sp_215880_qiew, Sp_034420_zcsx, Sp_098770_mxac, Sp_117860_dmfm, Sp_198310_secr, Sp_059570_jzug, Sp_189500_shtm, Sp_189220_sffx, Sp_206260_iixc, Sp_042990_kfkn, Sp_133660_yhoh, Sp_131810_zpsx, Sp_151500_qqkn, Sp_013640_doqo, Sp_116720_qcdm, Sp_156101z6278, Sp_007860_sigc, Sp_074170_gezz, Sp_180321z8314, Sp_170300_mfry, Sp_150820_gjtj, Sp_176840_wfhq, Sp_107981z3979,
Sp_050460_qzcj, Sp_051750_shdw, Sp_095360_gihe, Sp_191021z9698, Sp_025781z994, Sp_002830_njre, Sp_074500_uxss, Sp_081600_zcrw, Sp_124291z4705, Sp_163680_hgmo, Sp_171740_ankf, Sp_069280_wquq, Sp_048070_qnuu, Sp_145411z5639, Sp_131330_pwyu, Sp_184920_mqeu, Sp_012611z630, Sp_137890_sfku, Sp_131231z5000, Sp_175901z7979, Sp_009691z508, Sp_133981z5117, Sp_120270_drth, Sp_088880_uogk, Sp_113470_raee,
Sp_029391z1097, Sp_164801z7075, Sp_216630_wytj, Sp_187001z9103, Sp_039250_rwod, Sp_110970_xgdu, Sp_197170_jfhe, Sp_210990_kcpo, Sp_208871z15318, Sp_208451z14053, Sp_149620_zehc, Sp_158180_scxk, Sp_189731z9482, Sp_022710_azcd, Sp_164301z6942, Sp_179000_umcq, Sp_208071z12868, Sp_166700_qmuh, Sp_031400_cdyg, Sp_212311z17918, Sp_015040_ahyf, Sp_191211z9707, Sp_119150_ueiq, Sp_100751z3640, Sp_208821z15244,
Sp_177640_qihr, Sp_108130_ocxx, Sp_184011z8809, Sp_121870_hdrw, Sp_119390_icro, Sp_106341z3847, Sp_002630_fnqz, Sp_158811z6489, Sp_211691z17664, Sp_176340_yxwm, Sp_078811z2733, Sp_130081z4949, Sp_202921z11378, Sp_046000_gmyf, Sp_085150_odao, Sp_101811z3693, Sp_007400_owzt, Sp_054160_ruit, Sp_162470_mtzs, Sp_175640_homi, Sp_069760_trmk, Sp_079400_kktc, Sp_208971z15512, Sp_005730_imit, Sp_198981z10713,
Sp_208231z13424, Sp_205911z11985, Sp_119400_ujof, Sp_026780_ijji, Sp_208191z13134, Sp_029261z1092, Sp_054100_kkjx, Sp_181470_znpt, Sp_173890_auwq, Sp_044080_mpfo, Sp_046941z1743, Sp_162841z6715, Sp_008540_euad, Sp_061241z2182, Sp_141190_qjoh, Sp_163530_soak, Sp_044980_qdus, Sp_152480_imzf, Sp_028371z1066, Sp_205090_fkri, Sp_112970_woow, Sp_185200_rsec, Sp_165690_pgjm, Sp_153840_twpf, Sp_076860_qwqh,
Sp_169540_akgo, Sp_180181z8302, Sp_151300_ckoz, Sp_171361z7576, Sp_100190_jdem, Sp_133320_kghg, Sp_101740_azug, Sp_178420_dqxt, Sp_073310_akho, Sp_120690_miqd, Sp_108181z4006, Sp_026300_ftrj, Sp_103750_ddtx, Sp_071600_ifwj, Sp_201140_jppd, Sp_057450_kwxx, Sp_174021z7849, Sp_153130_ofuz, Sp_076870_ttmy, Sp_047590_htzn, Sp_177060_nkox, Sp_093191z3329, Sp_175630_upjm, Sp_126850_pwxp, Sp_135440_drry,
Sp_127680_dkhu, Sp_078140_ayzn, Sp_208191z13136, Sp_089630_hwtq, Sp_208781z14922, Sp_081030_azhk, Sp_124370_jzwf, Sp_206711z12088, Sp_079020_wdcq, Sp_149470_atht, Sp_177860_mdak, Sp_096020_wsoa, Sp_128300_onxz, Sp_128561z4887, Sp_054660_fxnt, Sp_083600_yszm, Sp_171651z7642, Sp_109251z4055, Sp_034770_haes, Sp_131741z5023, Sp_160620_cukw, Sp_146430_eotc, Sp_139861z5357, Sp_098900_fhdg, Sp_208541z14244,
Sp_052680_tmyq, Sp_208551z14307, Sp_119801z4563, Sp_150210_cxue
